ALMS1
Organism: Homo sapiens
Evidence: text mining, prediction, high-throughput screens or automatic expansion of pathway diagrams; not curated as such by hand
Identifier: Q8TCU4
Protein name: Centrosome-associated protein ALMS1

Text-mined or predicted regulation:
- SP1 (Transcription factor Sp1) induces transcription of ALMS1 [GEREDB; PMID 20381594]
- Transcription factors without a cited paper, each regulates transcription of ALMS1: CEBPA, ZNF263 [HOCOMOCO, JASPAR, PAZAR, DoRothEA confidence C]; CTCF, E2F4, EGR1, ESR1, ETS1, FOS, GATA3, HNF4A, SOX2, STAT1, TFAP2C [PAZAR, DoRothEA confidence D]; FOXA1 [JASPAR, PAZAR, DoRothEA confidence C]; HOXA9 [ReMap, DoRothEA confidence D]